A KEGG organism pathway
Organism: Maribellus comscasis (Prokaryotes > Bacteria > Bacteroidota > Maribellus)
Derived from the reference map by orthology, which does not show that the pathway is active here.

Reactions:
* L-Tyrosine => L-Tyrosyl-tRNA(Tyr). ATP + L-Tyrosine + tRNA(Tyr) <=> AMP + Diphosphate + L-Tyrosyl-tRNA(Tyr) (R02918, EC 6.1.1.1). Catalysed by tyrosyl-tRNA synthetase: GM418_09865.
* L-Alanine => L-Alanyl-tRNA. ATP + L-Alanine + tRNA(Ala) <=> AMP + Diphosphate + L-Alanyl-tRNA (R03038, EC 6.1.1.7). Catalysed by alanyl-tRNA synthetase: alaS (GM418_05610).
* L-Arginine => L-Arginyl-tRNA(Arg). ATP + L-Arginine + tRNA(Arg) <=> AMP + Diphosphate + L-Arginyl-tRNA(Arg) (R03646, EC 6.1.1.19). Catalysed by arginyl-tRNA synthetase: GM418_03530.
* L-Asparagine => L-Asparaginyl-tRNA(Asn). ATP + L-Asparagine + tRNA(Asn) <=> AMP + Diphosphate + L-Asparaginyl-tRNA(Asn) (R03648, EC 6.1.1.22). Catalysed by asparaginyl-tRNA synthetase: asnS (GM418_08900).
* L-Cysteine => L-Cysteinyl-tRNA(Cys). ATP + L-Cysteine + tRNA(Cys) <=> AMP + Diphosphate + L-Cysteinyl-tRNA(Cys) (R03650, EC 6.1.1.16). Catalysed by cysteinyl-tRNA synthetase: GM418_07910.
* L-Glutamine => Glutaminyl-tRNA. ATP + L-Glutamine + tRNA(Gln) <=> AMP + Diphosphate + Glutaminyl-tRNA (R03652, EC 6.1.1.18). Catalysed by glutaminyl-tRNA synthetase: GM418_06650.
* Glycine => Glycyl-tRNA(Gly). ATP + Glycine + tRNA(Gly) <=> AMP + Diphosphate + Glycyl-tRNA(Gly) (R03654, EC 6.1.1.14). Catalysed by glycyl-tRNA synthetase: GM418_12520.
* L-Histidine => L-Histidyl-tRNA(His). ATP + L-Histidine + tRNA(His) <=> AMP + Diphosphate + L-Histidyl-tRNA(His) (R03655, EC 6.1.1.21). Catalysed by histidyl-tRNA synthetase: GM418_17910.
* L-Isoleucine => L-Isoleucyl-tRNA(Ile). ATP + L-Isoleucine + tRNA(Ile) <=> AMP + Diphosphate + L-Isoleucyl-tRNA(Ile) (R03656, EC 6.1.1.5). Catalysed by isoleucyl-tRNA synthetase: ileS (GM418_07925).
* L-Leucine => L-Leucyl-tRNA. ATP + L-Leucine + tRNA(Leu) <=> AMP + Diphosphate + L-Leucyl-tRNA (R03657, EC 6.1.1.4). Catalysed by leucyl-tRNA synthetase: GM418_16375.
* L-Lysine => L-Lysyl-tRNA. ATP + L-Lysine + tRNA(Lys) <=> AMP + Diphosphate + L-Lysyl-tRNA (R03658, EC 6.1.1.6). Catalysed by lysyl-tRNA synthetase, class II: lysS (GM418_16040).
* L-Methionine => L-Methionyl-tRNA. ATP + L-Methionine + tRNA(Met) <=> AMP + Diphosphate + L-Methionyl-tRNA (R03659, EC 6.1.1.10). Catalysed by methionyl-tRNA synthetase: metG (GM418_13155).
* L-Methionyl-tRNA + 10-Formyltetrahydrofolate <=> Tetrahydrofolate + N-Formylmethionyl-tRNA (R03940, EC 2.1.2.9). Catalysed by methionyl-tRNA formyltransferase: GM418_22150.
* L-Phenylalanine => L-Phenylalanyl-tRNA(Phe). ATP + L-Phenylalanine + tRNA(Phe) <=> AMP + Diphosphate + L-Phenylalanyl-tRNA(Phe) (R03660, EC 6.1.1.20). Catalysed by phenylalanyl-tRNA synthetase alpha chain: pheS (GM418_08675); phenylalanyl-tRNA synthetase beta chain: GM418_18495.
* L-Proline => L-Prolyl-tRNA(Pro). ATP + L-Proline + tRNA(Pro) <=> AMP + Diphosphate + L-Prolyl-tRNA(Pro) (R03661, EC 6.1.1.15). Catalysed by prolyl-tRNA synthetase: GM418_24165.
* L-Serine => L-Seryl-tRNA(Ser). ATP + L-Serine + tRNA(Ser) <=> AMP + Diphosphate + L-Seryl-tRNA(Ser) (R03662, EC 6.1.1.11). Catalysed by seryl-tRNA synthetase: serS (GM418_14900).
* L-Threonine => L-Threonyl-tRNA(Thr). ATP + L-Threonine + tRNA(Thr) <=> AMP + Diphosphate + L-Threonyl-tRNA(Thr) (R03663, EC 6.1.1.3). Catalysed by threonyl-tRNA synthetase: thrS (GM418_25655).
* L-Tryptophan => L-Tryptophanyl-tRNA(Trp). ATP + L-Tryptophan + tRNA(Trp) <=> AMP + Diphosphate + L-Tryptophanyl-tRNA(Trp) (R03664, EC 6.1.1.2). Catalysed by tryptophanyl-tRNA synthetase: trpS (GM418_11650).
* L-Valine => L-Valyl-tRNA(Val). ATP + L-Valine + tRNA(Val) <=> AMP + Diphosphate + L-Valyl-tRNA(Val) (R03665, EC 6.1.1.9). Catalysed by valyl-tRNA synthetase: GM418_14785.
* L-Aspartate => L-Aspartyl-tRNA(Asp). tRNA(Asp) + L-Aspartate + ATP <=> L-Aspartyl-tRNA(Asp) + Diphosphate + AMP (R05577, EC 6.1.1.12). Catalysed by aspartyl-tRNA synthetase: aspS (GM418_06980).
* L-Glutamate => L-Glutamyl-tRNA(Glu). tRNA(Glu) + L-Glutamate + ATP <=> L-Glutamyl-tRNA(Glu) + Diphosphate + AMP (R05578, EC 6.1.1.17). Catalysed by glutamyl-tRNA synthetase: GM418_13360.
* L-Serine => L-Seryl-tRNA(Sec). ATP + L-Serine + tRNA(Sec) <=> AMP + Diphosphate + L-Seryl-tRNA(Sec) (R08218, EC 6.1.1.11). Catalysed by seryl-tRNA synthetase: serS.

Other genes on the map:
* GM418_14480: tRNA-Ala [K14218]
* GM418_15760: tRNA-Ala [K14218]
* GM418_20400: tRNA-Ala [K14218]
* GM418_30315: tRNA-Arg [K14219]
* GM418_22725: tRNA-Arg [K14219]
* GM418_20340: tRNA-Arg [K14219]
* GM418_10945: tRNA-Arg [K14219]
* GM418_09895: tRNA-Asn [K14220]
* GM418_21745: tRNA-Asp [K14221]
* GM418_21750: tRNA-Asp [K14221]
* GM418_06670: tRNA-Cys [K14222]
* GM418_08480: tRNA-Gln [K14223]
* GM418_08485: tRNA-Gln [K14223]
* GM418_09405: tRNA-Glu [K14224]
* GM418_08245: tRNA-Gly [K14225]
* GM418_08255: tRNA-Gly [K14225]
* GM418_00090: tRNA-Gly [K14225]
* GM418_05300: tRNA-Gly [K14225]
* GM418_06295: tRNA-His [K14226]
* GM418_15755: tRNA-Ile [K14227]
* GM418_20395: tRNA-Ile [K14227]
* GM418_14360: tRNA-Leu [K14228]
* GM418_00030: tRNA-Leu [K14228]
* GM418_08250: tRNA-Leu [K14228]
* GM418_11455: tRNA-Leu [K14228]
* GM418_03415: tRNA-Leu [K14228]
* GM418_20970: tRNA-Lys [K14229]
* GM418_15490: tRNA-Lys [K14229]
* GM418_10775: tRNA-Met [K14230]
* GM418_14085: tRNA-Ile [K14230]
* GM418_17610: tRNA-Met [K14230]
* GM418_08300: tRNA-Phe [K14231]
* GM418_25520: tRNA-Pro [K14232]
* GM418_30060: tRNA-Pro [K14232]
* GM418_27310: tRNA-Pro [K14232]
* GM418_30065: tRNA-Ser [K14233]
* GM418_01860: tRNA-Ser [K14233]
* GM418_07005: tRNA-Ser [K14233]
* GM418_05295: tRNA-Thr [K14234]
* GM418_06735: tRNA-Thr [K14234]
* GM418_18365: tRNA-Thr [K14234]
* GM418_01865: tRNA-Trp [K14235]
* GM418_18370: tRNA-Tyr [K14236]
* GM418_22435: tRNA-Val [K14237]
* GM418_12595: tRNA-Val [K14237]

This pathway is Aminoacyl-tRNA biosynthesis - Maribellus comscasis.
KEGG pathway mcos00970
Class: Genetic Information Processing > Translation
